Pathway: Aminoacyl-tRNA biosynthesis - Acinetobacter ursingii
KEGG pathway aug00970
Organism: Acinetobacter ursingii (Prokaryotes > Bacteria > other Gammaproteobacteria > Acinetobacter)
Genes are placed on KEGG's reference pathway by orthology. The organism may not use every step.
Only part of this genome's gene assignments is listed here.
Class: Genetic Information Processing > Translation

Reactions:
* L-Tyrosine => L-Tyrosyl-tRNA(Tyr). ATP + L-Tyrosine + tRNA(Tyr) <=> AMP + Diphosphate + L-Tyrosyl-tRNA(Tyr) (R02918, EC 6.1.1.1). Catalysed by tyrosyl-tRNA synthetase: URS_1131.
* L-Alanine => L-Alanyl-tRNA. ATP + L-Alanine + tRNA(Ala) <=> AMP + Diphosphate + L-Alanyl-tRNA (R03038, EC 6.1.1.7). Catalysed by alanyl-tRNA synthetase: URS_2338.
* L-Arginine => L-Arginyl-tRNA(Arg). ATP + L-Arginine + tRNA(Arg) <=> AMP + Diphosphate + L-Arginyl-tRNA(Arg) (R03646, EC 6.1.1.19). Catalysed by arginyl-tRNA synthetase: URS_0853.
* L-Asparaginyl-tRNA(Asn) => L-Aspartyl-tRNA(Asn). L-Asparaginyl-tRNA(Asn) + L-Glutamate + Orthophosphate + ADP <=> L-Aspartyl-tRNA(Asn) + L-Glutamine + ATP + H2O (R04212, EC 6.3.5.6). Catalysed by aspartyl-tRNA(Asn)/glutamyl-tRNA(Gln) amidotransferase subunit A: URS_0435; aspartyl-tRNA(Asn)/glutamyl-tRNA(Gln) amidotransferase subunit B: URS_0436; aspartyl-tRNA(Asn)/glutamyl-tRNA(Gln) amidotransferase subunit C: URS_0434.
* L-Cysteine => L-Cysteinyl-tRNA(Cys). ATP + L-Cysteine + tRNA(Cys) <=> AMP + Diphosphate + L-Cysteinyl-tRNA(Cys) (R03650, EC 6.1.1.16). Catalysed by cysteinyl-tRNA synthetase: URS_3167.
* L-Glutamine => Glutaminyl-tRNA. ATP + L-Glutamine + tRNA(Gln) <=> AMP + Diphosphate + Glutaminyl-tRNA (R03652, EC 6.1.1.18). Catalysed by glutaminyl-tRNA synthetase: URS_2859.
* Glutaminyl-tRNA => L-Glutamyl-tRNA(Gln). Glutaminyl-tRNA + L-Glutamate + Orthophosphate + ADP <=> L-Glutamyl-tRNA(Gln) + L-Glutamine + ATP + H2O (R03905, EC 6.3.5.7). Catalysed by aspartyl-tRNA(Asn)/glutamyl-tRNA(Gln) amidotransferase subunit A: URS_0435; aspartyl-tRNA(Asn)/glutamyl-tRNA(Gln) amidotransferase subunit B: URS_0436; aspartyl-tRNA(Asn)/glutamyl-tRNA(Gln) amidotransferase subunit C: URS_0434.
* Glycine => Glycyl-tRNA(Gly). ATP + Glycine + tRNA(Gly) <=> AMP + Diphosphate + Glycyl-tRNA(Gly) (R03654, EC 6.1.1.14). Catalysed by glycyl-tRNA synthetase alpha chain: URS_0633; glycyl-tRNA synthetase beta chain: URS_0634.
* L-Histidine => L-Histidyl-tRNA(His). ATP + L-Histidine + tRNA(His) <=> AMP + Diphosphate + L-Histidyl-tRNA(His) (R03655, EC 6.1.1.21). Catalysed by histidyl-tRNA synthetase: URS_0390.
* L-Isoleucine => L-Isoleucyl-tRNA(Ile). ATP + L-Isoleucine + tRNA(Ile) <=> AMP + Diphosphate + L-Isoleucyl-tRNA(Ile) (R03656, EC 6.1.1.5). Catalysed by isoleucyl-tRNA synthetase: URS_1150.
* L-Leucine => L-Leucyl-tRNA. ATP + L-Leucine + tRNA(Leu) <=> AMP + Diphosphate + L-Leucyl-tRNA (R03657, EC 6.1.1.4). Catalysed by leucyl-tRNA synthetase: URS_1788.
* L-Lysine => L-Lysyl-tRNA. ATP + L-Lysine + tRNA(Lys) <=> AMP + Diphosphate + L-Lysyl-tRNA (R03658, EC 6.1.1.6). Catalysed by lysyl-tRNA synthetase, class II: URS_2067.
* L-Methionine => L-Methionyl-tRNA. ATP + L-Methionine + tRNA(Met) <=> AMP + Diphosphate + L-Methionyl-tRNA (R03659, EC 6.1.1.10). Catalysed by methionyl-tRNA synthetase: URS_0142.
* L-Methionyl-tRNA + 10-Formyltetrahydrofolate <=> Tetrahydrofolate + N-Formylmethionyl-tRNA (R03940, EC 2.1.2.9). Catalysed by methionyl-tRNA formyltransferase: URS_1072.
* L-Phenylalanine => L-Phenylalanyl-tRNA(Phe). ATP + L-Phenylalanine + tRNA(Phe) <=> AMP + Diphosphate + L-Phenylalanyl-tRNA(Phe) (R03660, EC 6.1.1.20). Catalysed by phenylalanyl-tRNA synthetase alpha chain: URS_0256; phenylalanyl-tRNA synthetase beta chain: URS_0255.
* L-Proline => L-Prolyl-tRNA(Pro). ATP + L-Proline + tRNA(Pro) <=> AMP + Diphosphate + L-Prolyl-tRNA(Pro) (R03661, EC 6.1.1.15). Catalysed by prolyl-tRNA synthetase: URS_0476.
* L-Serine => L-Seryl-tRNA(Ser). ATP + L-Serine + tRNA(Ser) <=> AMP + Diphosphate + L-Seryl-tRNA(Ser) (R03662, EC 6.1.1.11). Catalysed by seryl-tRNA synthetase: URS_2045.
* L-Threonine => L-Threonyl-tRNA(Thr). ATP + L-Threonine + tRNA(Thr) <=> AMP + Diphosphate + L-Threonyl-tRNA(Thr) (R03663, EC 6.1.1.3). Catalysed by threonyl-tRNA synthetase: URS_0267.
* L-Tryptophan => L-Tryptophanyl-tRNA(Trp). ATP + L-Tryptophan + tRNA(Trp) <=> AMP + Diphosphate + L-Tryptophanyl-tRNA(Trp) (R03664, EC 6.1.1.2). Catalysed by tryptophanyl-tRNA synthetase: URS_1902.
* L-Valine => L-Valyl-tRNA(Val). ATP + L-Valine + tRNA(Val) <=> AMP + Diphosphate + L-Valyl-tRNA(Val) (R03665, EC 6.1.1.9). Catalysed by valyl-tRNA synthetase: URS_2029.
* L-Aspartate => L-Aspartyl-tRNA(Asp). tRNA(Asp) + L-Aspartate + ATP <=> L-Aspartyl-tRNA(Asp) + Diphosphate + AMP (R05577, EC 6.1.1.12). Catalysed by aspartyl-tRNA synthetase: URS_0298.
* L-Glutamate => L-Glutamyl-tRNA(Glu). tRNA(Glu) + L-Glutamate + ATP <=> L-Glutamyl-tRNA(Glu) + Diphosphate + AMP (R05578, EC 6.1.1.17). Catalysed by glutamyl-tRNA synthetase: URS_1339.
* L-Serine => L-Seryl-tRNA(Sec). ATP + L-Serine + tRNA(Sec) <=> AMP + Diphosphate + L-Seryl-tRNA(Sec) (R08218, EC 6.1.1.11). Catalysed by seryl-tRNA synthetase: URS_2045.

Other genes on the map:
* URS_1648: tRNA-Asp [K14221]
* URS_1651: tRNA-Asp [K14221]
* URS_2142: tRNA Cys [K14222]
* URS_1925: tRNA-Gln [K14223]
* URS_1615: tRNA His [K14226]
* URS_0517: tRNA-Ile [K14227]
* URS_2512: tRNA-Leu [K14228]
* URS_1493: tRNA-Lys [K14229]
* URS_1415: tRNA-Met [K14230]
* URS_1240: tRNA-Thr [K14234]
* URS_0717: tRNA-Trp [K14235]
* URS_0721: tRNA Tyr [K14236]
